MapMan bin: Nucleotide metabolism > deoxynucleotides > biosynthesis > ribonucleoside-diphosphate reductase heterodimer
Species: Zea mays
Database: MapMan bin assignment (MapMan store resource 537)
Identifier: 6.3.1.1
Parent bin: Nucleotide metabolism > deoxynucleotides > biosynthesis
Child terms with annotated genes: Nucleotide metabolism > deoxynucleotides > biosynthesis > ribonucleoside-diphosphate reductase heterodimer > large subunit (2); Nucleotide metabolism > deoxynucleotides > biosynthesis > ribonucleoside-diphosphate reductase heterodimer > small subunit (3)

Nucleotide metabolism > deoxynucleotides > biosynthesis > ribonucleoside-diphosphate reductase heterodimer > large subunit (2):
LOC110017794, LOC100502278

Nucleotide metabolism > deoxynucleotides > biosynthesis > ribonucleoside-diphosphate reductase heterodimer > small subunit (3):
- LOC100192012 (uncharacterized LOC100192012)
- LOC100193273 (Ribonucleoside-diphosphate reductase small chain)
- LOC100284475 (ribonucleoside-diphosphate reductase small chain)
